Solute transport > carrier-mediated transport > MFS superfamily > ATP:ADP antiporter (NTT)
Daucus carota, MapMan bin assignment (PLAZA 5.0)

Identifier: 24.2.2.14
Parent bin: Solute transport > carrier-mediated transport > MFS superfamily

Genes assigned to this bin (2):
- DCAR_025465
- DCAR_016249
